Glycolysis in Microbacterium lacticum

Class: Carbohydrate degradation. Proteins placed by automatic annotation (unreviewed entries).

Sub-pathway: D-glyceraldehyde 3-phosphate and glycerone phosphate from D-glucose
Step 2 of 4: glucose-6-phosphate isomerase (EC 5.3.1.9). Genes: pgi (FHX68_0246, A0A4Y3UK73), pgi (FHX68_2676, A0A4Y3UNJ6)
  alpha-D-glucose 6-phosphate = beta-D-fructose 6-phosphate [RHEA:11816]
Step 3 of 4: 6-phosphofructokinase (EC 2.7.1.11). Genes: pfkA (FHX68_2487, A0A4Y3UKH9)
  beta-D-fructose 6-phosphate + ATP = beta-D-fructose 1,6-bisphosphate + ADP + H(+) [RHEA:16109]
Step 4 of 4: fructose-bisphosphate aldolase (EC 4.1.2.13). Genes: FHX68_1026 (A0A4Y3UJX1)
  beta-D-fructose 1,6-bisphosphate = D-glyceraldehyde 3-phosphate + dihydroxyacetone phosphate [RHEA:14729]

Sub-pathway: D-glyceraldehyde 3-phosphate from glycerone phosphate
Step 1 of 1: triose-phosphate isomerase (EC 5.3.1.1). Genes: tpiA (FHX68_0240, A0A543KYN0)
  D-glyceraldehyde 3-phosphate = dihydroxyacetone phosphate [RHEA:18585]

Sub-pathway: pyruvate from D-glyceraldehyde 3-phosphate
Step 2 of 5: phosphoglycerate kinase (EC 2.7.2.3). Genes: pgk (FHX68_0239, A0A4Y3UG41)
  (2R)-3-phosphoglycerate + ATP = (2R)-3-phospho-glyceroyl phosphate + ADP [RHEA:14801]
Step 3 of 5: phosphoglycerate mutase (2,3-diphosphoglycerate-dependent) (EC 5.4.2.11); phosphoglycerate mutase (2,3-diphosphoglycerate-independent) (EC 5.4.2.12). Genes: gpmA (FHX68_1310, A0A4Y3UQS4)
  (2R)-2-phosphoglycerate = (2R)-3-phosphoglycerate [RHEA:15901]
Step 4 of 5: phosphopyruvate hydratase (EC 4.2.1.11). Genes: eno (FHX68_1054, A0A4Y3UKY0)
  (2R)-2-phosphoglycerate = phosphoenolpyruvate + H2O [RHEA:10164]
Step 5 of 5: pyruvate kinase (EC 2.7.1.40). Genes: FHX68_0698 (A0A4Y3ULV2)
  pyruvate + ATP = phosphoenolpyruvate + ADP + H(+) [RHEA:18157]
